Organism: Novosphingobium subterraneum. Proteins placed by automatic annotation (unreviewed entries).

Sub-pathway: L-glutamate from L-proline
Step 2 of 2: L-glutamate gamma-semialdehyde dehydrogenase (EC 1.2.1.88); proline dehydrogenase (EC 1.5.5.2). Genes: NJ75_02465 (A0A0B8ZHS2)
  L-glutamate 5-semialdehyde + NAD(+) + H2O = L-glutamate + NADH + 2 H(+) [RHEA:30235]
  L-proline + a quinone = (S)-1-pyrroline-5-carboxylate + a quinol + H(+) [RHEA:23784]

Pathway: L-proline degradation into L-glutamate (amino-acid degradation) in Novosphingobium subterraneum.
